Aminobenzoate degradation - Candidatus Nitrosopumilus koreensis
KEGG pathway nkr00627
Organism: Candidatus Nitrosopumilus koreensis (Prokaryotes > Archaea > Nitrososphaerota > Nitrosopumilus)
Genes are placed on KEGG's reference pathway by orthology. The organism may not use every step.
Class: Metabolism > Xenobiotics biodegradation and metabolism

## Reactions
* Benzoyl phosphate => Benzoate. Benzoyl phosphate + H2O <=> Benzoate + Orthophosphate (R01421, EC 3.6.1.7). Catalysed by acylphosphatase: NKOR_00275.
* Phenol => 4-Hydroxybenzoate. 4-Hydroxybenzoate <=> Phenol + CO2 (R01238, EC 4.1.1.61). Catalysed by flavin prenyltransferase: NKOR_04245.
